steviol glucoside biosynthesis (rebaudioside A biosynthesis)

Organism: Dianthus caryophyllus
Source: CarnationCyc enzyme list, placed on PMN pathways by enzyme name (computationally predicted pathway/genome database)

Steps:
1. steviol + UDP-α-D-glucose => 19-O-β-glucopyranosyl-steviol + UDP + H+ (EC 2.4.1; RXN-13520)
   enzyme: steviol 19-O-UDP glucosyltransferase, encoded by DCA50415
2. steviol + UDP-α-D-glucose => steviolmonoside + UDP + H+ (EC 2.4.1; RXN-13511)
   no enzyme is linked to this step in the database
3. steviolmonoside + UDP-α-D-glucose => steviolbioside + UDP + H+ (EC 2.4.1; RXN-13513)
   no enzyme is linked to this step in the database
4. steviolbioside + UDP-α-D-glucose => rebaudioside B + UDP + H+ (EC 2.4.1; RXN-13516)
   enzyme: steviolbioside 3'-O-UDP glucosyltransferase, encoded by DCA29076
5. rebaudioside B + UDP-α-D-glucose => rebaudioside A + UDP + H+ (EC 2.4.1; RXN-13518)
   enzyme: bebaudioside B 19-O-UDP glucosyltransferase, encoded by DCA50415
6. steviolmonoside + UDP-α-D-glucose => rubusoside + UDP + H+ (EC 2.4.1; RXN-13512)
   enzyme: steviolmonoside 19-O-UDP glucosyltransferase, encoded by DCA50415
   follows step 2
7. 19-O-β-glucopyranosyl-steviol + UDP-α-D-glucose => rubusoside + UDP + H+ (EC 2.4.1; RXN-13521)
   no enzyme is linked to this step in the database
   follows step 1
8. rubusoside + UDP-α-D-glucose => stevioside + UDP + H+ (EC 2.4.1; RXN-13515)
   no enzyme is linked to this step in the database
   follows step 6
9. steviolbioside + UDP-α-D-glucose => stevioside + UDP + H+ (EC 2.4.1; RXN-13514)
   enzyme: steviolbioside 19-O-UDP glucosyltransferase, encoded by DCA50415
   follows step 3
10. stevioside + UDP-α-D-glucose => rebaudioside A + UDP + H+ (EC 2.4.1; RXN-13517)
   enzyme: stevioside 3'-O-UDP glucosyltransferase, encoded by DCA29076
   follows step 8

Genes (2): DCA50415, DCA29076

Identifier: PWY-7071
Pathway class: Diterpenoid Biosynthesis
Evidence in the reference record: computational

Summary (from the reference record of this pathway):
Steviol glucosides are the sweet principles found in Stevia rebaundiana and are worldwide increasingly used as natural, low-calorie sweeteners that substitute for sucrose to counteract growing incidence of obesity and diabetes. Stevioside has been reported to be 300 times sweeter than sucrose [PMID 18556105]. The main steviol glucosides stevioside and rebaudioside A are also thermostable making them suitable for use in cooked foods. Because of the extensive use of steviol glucosides in human health and food these compounds have been thoroughly investigated and found to be neither genotoxic [PMID 19427890] [PMID 18556105] nor carcinogen or toxic in reproduction processes and have been approved for diabetes patients [PMID 22492420] [PMID 18555575] [PMID 14561506]. Steviol glucosides have also been reported to be effective in various in vitro anticancer tests acting as chemopreventive agents for chemical carcinogenesis [PMID 19131254] and offer therapeutic benefits through anti-inflammatory and immunomodulatory actions [PMID 19000919]. The steviol glucosides have been found to be efficient scavengers of reactive oxygen species (ROS) indicating their involvement in the antioxidant defense strategy of plants to thwart oxidative stress [PMID 21043580]. All the glucosidic derivatives of steviol (see steviol biosynthesis) shown in the steviol glucoside biosynthesis (rebaudioside A biosynthesis) have been detected in varying amounts in Stevia rebaundiana [PMID 21417451] [PMID 20102764]. Three out of four UDP glucosyltransferases involved in the steviol glucoside biosynthesis have been isolated from EST collections and shown to regio-selectively glucosylate multiple steps in the pathway [PMID 15610349] [PMID 16667943] [PMID 7646064]. The recombinant UTG85C2 glucosylated the C-13 hydroxyl group catalyzing the conversion of steviol to steviolmonoside [PMID 15610349] and was also capable to act in tandem with an endogenous Arabidopsis enzyme to glucosylate 19-O-β-glucopyranosyl-steviol forming rubusoside [PMID 16786291]. UTG74G1 acted on the C-19-hydroxyl of the C-4 carboxyl group catalyzing the formation of the corresponding glucosyl esters. UTG74G1 exhibited multiple glucosylation activities towards steviol forming 19-O-β-glucopyranosyl-steviol, steviolmonoside resulting in rubusoside synthesis and the glucosylation of steviolbioside producing stevioside [PMID 15610349]. The last characterized UTG, i.e. UTG76G1 was shown to transfer glucose to the C-2' and C-3' of the 13-O-glucose and catalyzed the glucosylation of steviolbioside forming rebaudioside B, and stevioside resulting in the production of rebaudioside A. The remaining fourth, and so far unidentified UGT is thought to be involved in the glucosylation of steviolmonoside producing steviolbioside and rubusoside glucosylation which would form stevioside [PMID 15610349]. The main route from steviol towards rebaudioside A based on the existing biochemical data has been proposed to be steviol to steviolmonoside, steviolbioside, stevioside and finally rebaudioside A. Steviobioside seems to be an common intermediate of two routes leading to rebaudioside A, one via stevioside and the other having rebaudioside B as intermediate [PMID 15610349]. Based on the correlation of transcripts and steviol glucoside accumulation the entry reaction catalyzed by UTG85C2 has been proposed to be the rate-limiting step of the pathway [PMID 21477883].
